# Quorum sensing - Aerococcus urinaehominis
KEGG pathway auh02024
Organism: Aerococcus urinaehominis (Prokaryotes > Bacteria > Bacilli > Aerococcus)
Projected from a reference pathway through KEGG orthologs, so not all of it need apply to this organism.
Class: Cellular Processes > Cellular community - prokaryotes

[Interactions and regulation (reference wiring, genes placed by orthology)]
Key: -> activation, -| inhibition, => induced expression, =| repressed expression, --- binding, -+- dissociation, ..> indirect effect, -/- lost interaction, ... state change.
AWM75_04370 [agrC]/AWM75_05450 [agrC] -> AWM75_04365 [agrA]/AWM75_05465 [agrA] (phosphorylation)
AWM75_04365 [agrA]/AWM75_05465 [agrA] => AWM75_04365 [agrA]/AWM75_05465 [agrA]; AWM75_04370 [agrC]/AWM75_05450 [agrC]
AWM75_04365 [agrA]/AWM75_05465 [agrA] => AWM75_04345 [blpA]
AWM75_05390 [luxS] is linked to R-THMF (relation type not given)

[Genes]
AWM75_05390: S-ribosylhomocysteine lyase [K07173; EC 4.4.1.21]
AWM75_05315: branched-chain amino acid ABC transporter substrate-binding protein [K01999]
AWM75_07655: branched-chain amino acid ABC transporter substrate-binding protein [K01999]
AWM75_05320: ABC transporter permease [K01997]
AWM75_07660: ABC transporter permease [K01997]
AWM75_05325: branched-chain amino acid ABC transporter permease [K01998]
AWM75_07665: amino acid ABC transporter [K01998]
AWM75_05330: ABC transporter ATP-binding protein [K01995]
AWM75_07670: ABC transporter ATP-binding protein [K01995]
AWM75_05335: ABC transporter ATP-binding protein [K01996]
AWM75_07675: ABC transporter ATP-binding protein [K01996]
AWM75_04370: hypothetical protein [K07706; EC 2.7.13.3]
AWM75_05450: hypothetical protein [K07706; EC 2.7.13.3]
AWM75_04365: hypothetical protein [K07707]
AWM75_05465: hypothetical protein [K07707]
AWM75_04345: hypothetical protein [K20344]
AWM75_08080: hypothetical protein [K02034]
AWM75_08090: hypothetical protein [K02031]
AWM75_04700: hypothetical protein [K03217]
AWM75_06670: hypothetical protein [K03217]
AWM75_04280: preprotein translocase subunit SecE [K03073]
AWM75_01715: preprotein translocase subunit SecG [K03075]
AWM75_03535: preprotein translocase subunit SecY [K03076]
AWM75_02510: preprotein translocase subunit YajC [K03210]
AWM75_05155: preprotein translocase subunit SecA [K03070; EC 7.4.2.8]
AWM75_02640: signal recognition particle-docking protein FtsY [K03110]
AWM75_02610: signal recognition particle [K03106; EC 3.6.5.4]
